D-glycero-D-manno-heptose 7-phosphate biosynthesis in Massilia oculi

Class: Carbohydrate biosynthesis. Proteins placed by automatic annotation (unreviewed entries).

Sub-pathway: D-glycero-alpha-D-manno-heptose 7-phosphate and D-glycero-beta-D-manno-heptose 7-phosphate from sedoheptulose 7-phosphate
Step 1 of 1: D-sedoheptulose-7-phosphate isomerase (EC 5.3.1.28). Genes: gmhA (DIR46_14030, A0A2S2DJ90), gmhA (DIR46_26065, A0A2S2DQD2)
  2 D-sedoheptulose 7-phosphate = D-glycero-alpha-D-manno-heptose 7-phosphate + D-glycero-beta-D-manno-heptose 7-phosphate [RHEA:27489]
